Path2Models BMID000000140910: Other types of O-glycan biosynthesis
Organism: Physcomitrella patens subsp. patens
2 reactions and 3 genes.
The model assigns no subsystems; reactions are grouped by the KEGG pathway of their KEGG reaction, so a group may be only a fragment of its pathway. Arrows are two-way because the pipeline did not curate directions.

reaction | equation | compartment | EC | gene rule | PMID
MNXR61087_i: GDP-beta-L-fucose:polypeptide O-alpha-L-fucosyltransferase | GDP-beta-L-fucose(2-) + Protein serine <-> GDP(2-) + MNXM7901 | intracellular | 2.4.1.221 | PHYPADRAFT_232070 | -
MNXR61094_i | UDP-N-acetyl-alpha-D-glucosamine(2-) + Protein serine <-> MNXM13377 + UDP | intracellular | 2.4.1.- | PHYPADRAFT_192345 or PHYPADRAFT_196321 | -